Organism: Oryza sativa ssp. japonica
Source: MapMan bin assignment (PLAZA 5.0)

Genes assigned to this bin (3):
- LOC4341978 (auxin response factor 19-like)
- Os08g0520550
- LOC4328265 (auxin response factor 5)

MapMan bin: Phytohormone action > auxin > perception and signal transduction > signal mediator (ARF7/ARF19)
Identifier: 11.2.2.4
Parent bin: Phytohormone action > auxin > perception and signal transduction
